Organism: Castor canadensis. Proteins placed by automatic annotation (unreviewed entries).

Sub-pathway: (R)-mevalonate from acetyl-CoA
Step 2 of 3: hydroxymethylglutaryl-CoA synthase (EC 2.3.3.10). Genes: Hmgcs1 (A0A250Y2A3), Hmgcs2 (A0A8B7WIX2)
  acetoacetyl-CoA + acetyl-CoA + H2O = (3S)-3-hydroxy-3-methylglutaryl-CoA + CoA + H(+) [RHEA:10188]
Step 3 of 3: hydroxymethylglutaryl-CoA reductase (NADPH) (EC 1.1.1.34). Genes: Hmgcr (A0A8B7WBH9)
  (R)-mevalonate + 2 NADP(+) + CoA = (3S)-3-hydroxy-3-methylglutaryl-CoA + 2 NADPH + 2 H(+) [RHEA:15989]

Pathway: (R)-mevalonate biosynthesis (metabolic intermediate biosynthesis) in Castor canadensis.
